One subsystem of EMBL GEMs Hyphomonas oceanitis SCH89, a genome-scale metabolic model of Hyphomonas oceanitis SCH89: 28 reactions and 16 genes.
The model file names no subsystems; reactions are grouped by the subsystem or pathway that their identifiers have in BiGG, VMH, KEGG or MetaCyc, so a group may be only a fragment of its pathway.

1. L-alanyl-gamma-glutamate epimerase, EC 5.1.1.20
   L-alanine-D-glutamate <-> L-alanine-L-glutamate  (cytosol)
   Genes: WP_051624528.1

2. L-alanyl-gamma-L-glutamate peptidase, EC 3.4.13.18
   L-alanine-L-glutamate + H2O -> L-Alanine + L-Glutamate  (cytosol)

3. Murein D,D-endopeptidase (murein5px4p) (periplasm)
   H2O + Two disacharide linked murein units, pentapeptide crosslinked tetrapeptide (A2pm->D-ala) (middle of chain) -> Two linked disacharide pentapeptide and tetrapeptide murein units (uncrosslinked, middle of chain)  (periplasm)
   Genes: WP_035541056.1

4. Murein D,D-endopeptidase (murein4px4px4p) (periplasm)
   H2O + Three disacharide linked murein units (tetrapeptide crosslinked tetrapeptide (A2pm->D-ala) & tetrapeptide corsslinked tetrapeptide (A2pm->D-ala)) (middle of chain) -> Three disacharide linked murein units (tetrapeptide crosslinked tetrapeptide (A2pm->D-ala), one uncrosslinked tetrapaptide) (middle of chain)  (periplasm)
   Genes: WP_035541056.1

5. Murein lytic transglycosylase (murein4px4p4p) (periplasm)
   Three disacharide linked murein units (tetrapeptide crosslinked tetrapeptide (A2pm->D-ala), one uncrosslinked tetrapaptide) (middle of chain) -> N-Acetyl-D-glucosamine(anhydrous)N-Acetylmuramyl-tetrapeptide + Two disacharide linked murein units, tetrapeptide corsslinked tetrapeptide (A2pm->D-ala) (middle of chain)  (periplasm)
   Genes: WP_035535514.1 or WP_051624565.1 or WP_051624793.1

6. N-Acetyl-D-glucosamine(anhydrous)N-Acetylmuramyl-tetrapeptide amidase (periplasm)
   N-Acetyl-D-glucosamine(anhydrous)N-Acetylmuramyl-tetrapeptide + H2O -> L-alanine-D-glutamate-meso-2,6-diaminoheptanedioate-D-alanine + N-Acetyl-D-glucosamine(anhydrous)N-Acetylmuramic acid  (periplasm)
   Genes: WP_051624436.1

7. Tetrapeptide (LalaDgluMdapDala) transport via ABC system (periplasm)
   ATP [cytosol] + H2O [cytosol] + L-alanine-D-glutamate-meso-2,6-diaminoheptanedioate-D-alanine [periplasm] -> L-alanine-D-glutamate-meso-2,6-diaminoheptanedioate-D-alanine [cytosol] + ADP [cytosol] + H+ [cytosol] + Phosphate [cytosol]

8. Tetrapeptide L,D-carboxypeptidase
   L-alanine-D-glutamate-meso-2,6-diaminoheptanedioate-D-alanine + H2O -> L-alanine-D-glutamate-meso-2,6-diaminoheptanedioate + D-Alanine  (cytosol)

9. UDP-N-acetylmuramate:L-alanyl-gamma-D-glutamyl-meso-diaminopimelate ligase
   L-alanine-D-glutamate-meso-2,6-diaminoheptanedioate + ATP + UDP-N-acetylmuramate -> ADP + H+ + Phosphate + UDP-N-acetylmuramoyl-L-alanyl-D-gamma-glutamyl-meso-2,6-diaminopimelate  (cytosol)

10. GlcNAc-anhMurNAc transport in via proton symport (periplasm)
   N-Acetyl-D-glucosamine(anhydrous)N-Acetylmuramic acid [periplasm] + H+ [periplasm] -> N-Acetyl-D-glucosamine(anhydrous)N-Acetylmuramic acid [cytosol] + H+ [cytosol]
   Genes: WP_035535033.1

11. N-Acetyl-D-glucosamine(anhydrous)N-Acetylmuramyl beta -1,4-N-acetylglucosaminidase
   N-Acetyl-D-glucosamine(anhydrous)N-Acetylmuramic acid + H2O -> N-Acetyl-D-glucosamine + 1,6-anhydrous-N-Acetylmuramate  (cytosol)
   Genes: WP_035541347.1

12. N-acetylglucosamine kinase, EC 2.7.1.59
   N-Acetyl-D-glucosamine + ATP -> N-Acetyl-D-glucosamine 6-phosphate + ADP + H+  (cytosol)

13. 1,6-anhydrous-N-Acetylmuramate kinase
   1,6-anhydrous-N-Acetylmuramate + ATP + H2O -> N-acetylmuramate 6-phosphate + ADP + H+  (cytosol)
   Genes: WP_084146390.1

14. GlcNAc-anhMurNAc tetrapeptide transport in via proton symport (periplasm)
   N-Acetyl-D-glucosamine(anhydrous)N-Acetylmuramyl-tetrapeptide [periplasm] + H+ [periplasm] -> N-Acetyl-D-glucosamine(anhydrous)N-Acetylmuramyl-tetrapeptide [cytosol] + H+ [cytosol]
   Genes: WP_035535033.1

15. N-Acetyl-D-glucosamine(anhydrous)N-Acetylmuramyl-tetrapeptide amidase
   N-Acetyl-D-glucosamine(anhydrous)N-Acetylmuramyl-tetrapeptide + H2O -> L-alanine-D-glutamate-meso-2,6-diaminoheptanedioate-D-alanine + N-Acetyl-D-glucosamine(anhydrous)N-Acetylmuramic acid  (cytosol)
   Genes: WP_035535332.1

16. N-Acetyl-D-glucosamine(anhydrous)N-Acetylmuramyl-tetrapeptide beta -1,4-N-acetylglucosaminidase
   N-Acetyl-D-glucosamine(anhydrous)N-Acetylmuramyl-tetrapeptide + H2O -> N-Acetyl-D-glucosamine + 1,6-anhydrous-N-Acetylmuramyl-tetrapeptide  (cytosol)
   Genes: WP_035541347.1

17. Anhydrous-N-Acetylmuramyl-tetrapeptide amidase
   1,6-anhydrous-N-Acetylmuramyl-tetrapeptide + H2O -> L-alanine-D-glutamate-meso-2,6-diaminoheptanedioate-D-alanine + 1,6-anhydrous-N-Acetylmuramate  (cytosol)
   Genes: WP_035535332.1

18. Murein D,D-endopeptidase (murein4px4p) (periplasm)
   H2O + Two disacharide linked murein units, tetrapeptide corsslinked tetrapeptide (A2pm->D-ala) (middle of chain) -> Two linked disacharide tetrapeptide murein units (uncrosslinked, middle of chain)  (periplasm)
   Genes: WP_035541056.1

19. Murein lytic transglycosylase (murein4p4p) (periplasm)
   Two linked disacharide tetrapeptide murein units (uncrosslinked, middle of chain) -> 2 N-Acetyl-D-glucosamine(anhydrous)N-Acetylmuramyl-tetrapeptide  (periplasm)
   Genes: WP_035535514.1 or WP_051624565.1 or WP_051624793.1

20. Murein L,D-endopeptidase (murein5px3p) (periplasm)
   H2O + Two disacharide linked murein units, pentapeptide corsslinked tripeptide (A2pm->A2pm) (middle of chain) -> Two linked disacharide pentapeptide and tripeptide murein units (uncrosslinked, middle of chain)  (periplasm)
   Genes: WP_035535848.1 or WP_035540379.1 or WP_035540404.1 or WP_051624480.1 or WP_051624688.1 or WP_051624966.1

21. Murein lytic transglycosylase (murein4p3p) (periplasm)
   Two linked disacharide tetrapeptide and tripeptide murein units (uncrosslinked, middle of chain) -> N-Acetyl-D-glucosamine(anhydrous)N-Acetylmuramyl-tripeptide + N-Acetyl-D-glucosamine(anhydrous)N-Acetylmuramyl-tetrapeptide  (periplasm)
   Genes: WP_035535514.1 or WP_051624565.1 or WP_051624793.1

22. N-Acetyl-D-glucosamine(anhydrous)N-Acetylmuramyl-tripeptide amidase (periplasm)
   N-Acetyl-D-glucosamine(anhydrous)N-Acetylmuramyl-tripeptide + H2O -> L-alanine-D-glutamate-meso-2,6-diaminoheptanedioate + N-Acetyl-D-glucosamine(anhydrous)N-Acetylmuramic acid  (periplasm)
   Genes: WP_051624436.1

23. Tripeptide (LalaDgluMdap) transport via ABC system (periplasm)
   ATP [cytosol] + H2O [cytosol] + L-alanine-D-glutamate-meso-2,6-diaminoheptanedioate [periplasm] -> L-alanine-D-glutamate-meso-2,6-diaminoheptanedioate [cytosol] + ADP [cytosol] + H+ [cytosol] + Phosphate [cytosol]

24. GlcNAc-anhMurNAc tripeptide transport in via proton symport (periplasm)
   N-Acetyl-D-glucosamine(anhydrous)N-Acetylmuramyl-tripeptide [periplasm] + H+ [periplasm] -> N-Acetyl-D-glucosamine(anhydrous)N-Acetylmuramyl-tripeptide [cytosol] + H+ [cytosol]
   Genes: WP_035535033.1

25. N-Acetyl-D-glucosamine(anhydrous)N-Acetylmuramyl-tripeptide amidase
   N-Acetyl-D-glucosamine(anhydrous)N-Acetylmuramyl-tripeptide + H2O -> L-alanine-D-glutamate-meso-2,6-diaminoheptanedioate + N-Acetyl-D-glucosamine(anhydrous)N-Acetylmuramic acid  (cytosol)
   Genes: WP_035535332.1

26. N-Acetyl-D-glucosamine(anhydrous)N-Acetylmuramyl-tripeptide beta -1,4-N-acetylglucosaminidase
   N-Acetyl-D-glucosamine(anhydrous)N-Acetylmuramyl-tripeptide + H2O -> N-Acetyl-D-glucosamine + 1,6-anhydrous-N-Acetylmuramyl-tripeptide  (cytosol)
   Genes: WP_035541347.1

27. Anhydrous-N-Acetylmuramyl-tripeptide amidase
   1,6-anhydrous-N-Acetylmuramyl-tripeptide + H2O -> L-alanine-D-glutamate-meso-2,6-diaminoheptanedioate + 1,6-anhydrous-N-Acetylmuramate  (cytosol)
   Genes: WP_035535332.1

28. Murein lytic transglycosylase (murein3p3p) (periplasm)
   Two linked disacharide tripeptide murein units (uncrosslinked, middle of chain) -> 2 N-Acetyl-D-glucosamine(anhydrous)N-Acetylmuramyl-tripeptide  (periplasm)
   Genes: WP_035535514.1 or WP_051624565.1 or WP_051624793.1

Subsystem: Murein Recycling